A KEGG organism pathway
Organism: Micrococcus luteus (Prokaryotes > Bacteria > Actinomycetota > Micrococcus)
Derived from the reference map by orthology, which does not show that the pathway is active here.

Reaction sequence 1:
1) D-Fructose 6-phosphate => D-Glucosamine 6-phosphate. L-Glutamine + D-Fructose 6-phosphate <=> L-Glutamate + D-Glucosamine 6-phosphate (R00768, EC 2.6.1.16). Catalysed by glutamine---fructose-6-phosphate transaminase (isomerizing): Mlut_16770.
2) D-Glucosamine 6-phosphate <=> alpha-D-Glucosamine 1-phosphate. alpha-D-Glucosamine 1-phosphate <=> D-Glucosamine 6-phosphate (R02060, EC 5.4.2.10). Catalysed by phosphoglucosamine mutase: Mlut_16830.
3) alpha-D-Glucosamine 1-phosphate => N-Acetyl-alpha-D-glucosamine 1-phosphate. Acetyl-CoA + alpha-D-Glucosamine 1-phosphate <=> CoA + N-Acetyl-alpha-D-glucosamine 1-phosphate (R05332, EC 2.3.1.157). Catalysed by bifunctional UDP-N-acetylglucosamine pyrophosphorylase / glucosamine-1-phosphate N-acetyltransferase: Mlut_05450.
4) N-Acetyl-alpha-D-glucosamine 1-phosphate => UDP-N-acetyl-alpha-D-glucosamine. UTP + N-Acetyl-alpha-D-glucosamine 1-phosphate <=> Diphosphate + UDP-N-acetyl-alpha-D-glucosamine (R00416, EC 2.7.7.23). Catalysed by bifunctional UDP-N-acetylglucosamine pyrophosphorylase / glucosamine-1-phosphate N-acetyltransferase: Mlut_05450.
5) UDP-N-acetyl-alpha-D-glucosamine => UDP-N-acetyl-3-(1-carboxyvinyl)-D-glucosamine. Phosphoenolpyruvate + UDP-N-acetyl-alpha-D-glucosamine <=> UDP-N-acetyl-3-(1-carboxyvinyl)-D-glucosamine + Orthophosphate (R00660, EC 2.5.1.7). Catalysed by UDP-N-acetylglucosamine 1-carboxyvinyltransferase: Mlut_08760.
6) UDP-N-acetyl-3-(1-carboxyvinyl)-D-glucosamine => UDP-N-acetylmuramate. UDP-N-acetylmuramate + NAD+ <=> UDP-N-acetyl-3-(1-carboxyvinyl)-D-glucosamine + NADH + H+ (R03191, EC 1.3.1.98). Catalysed by UDP-N-acetylmuramate dehydrogenase: Mlut_17500. Alternatively: UDP-N-acetylmuramate + NADP+ <=> UDP-N-acetyl-3-(1-carboxyvinyl)-D-glucosamine + NADPH + H+ (R03192, EC 1.3.1.98). Catalysed by UDP-N-acetylmuramate dehydrogenase: Mlut_17500.

Reaction sequence 2:
1) alpha-D-Glucose => alpha-D-Glucose 6-phosphate. Polyphosphate + alpha-D-Glucose <=> Polyphosphate + alpha-D-Glucose 6-phosphate (R02189, EC 2.7.1.63). Catalysed by polyphosphate glucokinase: Mlut_13470.
2) alpha-D-Glucose 6-phosphate <=> D-Glucose 1-phosphate. D-Glucose 1-phosphate <=> alpha-D-Glucose 6-phosphate (R00959, EC 5.4.2.2). Catalysed by phosphoglucomutase: Mlut_01060.
3) D-Glucose 1-phosphate <=> UDP-glucose. UTP + D-Glucose 1-phosphate <=> Diphosphate + UDP-glucose (R00289, EC 2.7.7.9). Catalysed by UTP--glucose-1-phosphate uridylyltransferase: Mlut_08870.

Reaction sequence 3:
1) D-Fructose 6-phosphate <=> D-Mannose 6-phosphate. D-Mannose 6-phosphate <=> D-Fructose 6-phosphate (R00772, EC 5.3.1.8). Catalysed by mannose-6-phosphate isomerase: Mlut_05210.
2) D-Mannose 6-phosphate <=> D-Mannose 1-phosphate (R01818, EC 5.4.2.8). Catalysed by phosphomannomutase: Mlut_03540, Mlut_05600.
3) D-Mannose 1-phosphate <=> GDP-mannose. GTP + D-Mannose 1-phosphate <=> Diphosphate + GDP-mannose (R00885, EC 2.7.7.13). Catalysed by mannose-1-phosphate guanylyltransferase: Mlut_04860.

Further reactions:
- UDP-glucose => UDP-glucuronate. UDP-glucose + H2O + 2 NAD+ <=> UDP-glucuronate + 2 NADH + 2 H+ (R00286, EC 1.1.1.22). Catalysed by UDPglucose 6-dehydrogenase: Mlut_08720.
- UDP-glucose <=> UDP-alpha-D-galactose (R00291, EC 5.1.3.2). Catalysed by UDP-glucose 4-epimerase: Mlut_05730.
- UDP-N-acetyl-alpha-D-glucosamine <=> UDP-N-acetyl-D-mannosamine (R00420, EC 5.1.3.14). Catalysed by UDP-N-acetylglucosamine 2-epimerase (non-hydrolysing): Mlut_09080.
- N-Acetyl-D-glucosamine 6-phosphate => D-Glucosamine 6-phosphate. N-Acetyl-D-glucosamine 6-phosphate + H2O <=> D-Glucosamine 6-phosphate + Acetate (R02059, EC 3.5.1.25). Catalysed by N-acetylglucosamine-6-phosphate deacetylase: Mlut_08520.
- alpha-D-Glucose 6-phosphate <=> beta-D-Fructose 6-phosphate (R02740, EC 5.3.1.9). Catalysed by glucose-6-phosphate isomerase: Mlut_11410.
- alpha-D-Glucose 6-phosphate <=> D-Fructose 6-phosphate (R13199, EC 5.3.1.9). Catalysed by glucose-6-phosphate isomerase: Mlut_11410.
- D-Glucose 1-phosphate <=> ADP-glucose. ATP + D-Glucose 1-phosphate <=> Diphosphate + ADP-glucose (R00948, EC 2.7.7.27). Catalysed by glucose-1-phosphate adenylyltransferase: Mlut_03260, Mlut_11680.
- D-Fructose => D-Fructose 6-phosphate. ATP + D-Fructose <=> ADP + D-Fructose 6-phosphate (R00760, EC 2.7.1.4). Catalysed by fructokinase: Mlut_00940.

Name of this pathway: Amino sugar and nucleotide sugar metabolism - Micrococcus luteus
KEGG pathway mlu00520
Class: Metabolism > Glycan biosynthesis and metabolism

Modules complete in this genome:
- UDP-Glc biosynthesis, Glc => UDP-Glc (M00549)
- UDP-GlcNAc biosynthesis, prokaryotes, Fru-6P => UDP-GlcNAc (M00909)
- UDP-MurNAc biosynthesis, Fru-6P => UDP-MurNAc (M00995)
- GDP-Man biosynthesis, Fru-6P => GDP-Man (M01000)
